Clusters of the STRING functional association network
Organism: Helianthus annuus

POT family: A0A251RKZ7, A0A251TKM9, A0A251UC46, A0A251VC39, A0A251VSU7
Regulation of isopentenyl diphosphate biosynthetic process, methylerythritol 4-phosphate pathway, and Domain of unknown function DUF3444: A0A251S583, A0A251SHU4, A0A251T672, A0A251UGM7, A0A251VPT2
Phloem loading, and Nodulin-like: A0A251SGQ3, A0A251TA34, A0A251U039, A0A251U2B8, A0A251UU34
Dipeptide transport, and Gibberellic acid homeostasis: A0A251VDB9, A0A251VDD4, A0A251VDW2, A0A251VIY6, A0A251VUH1
NRT1/PTR family, and PTR2 family proton/oligopeptide symporter, conserved site: A0A251RKW0, A0A251TII7, A0A251U060, A0A251U8Q2, A0A251UEB4, A0A251UIW1, A0A251ULV9, A0A251UP07, A0A251V3U9, A0A251VFB8
Phloem loading, and PTR2 family proton/oligopeptide symporter, conserved site: A0A251RKW0, A0A251TII7, A0A251U060, A0A251ULV9, A0A251UP07
Mixed, incl. Zinc finger, Dof-type, and Gdt1 family: A0A251RYY5, anac058, A0A251S2J7, A0A251S348, A0A251S4S9, A0A251S657, A0A251SCT0, A0A251SHY3, A0A251T1F1, A0A251T4B6, A0A251TEJ5, A0A251THE8, A0A251TLW6, RNEE, A0A251U0V4, A0A251U3B0, A0A251U569, A0A251ULV3, A0A251UMH9, A0A251UPL9, A0A251UWL8, A0A251V0N0, A0A251V196, A0A251V370, A0A251V5I8
Mixed, incl. Zinc finger, Dof-type, and Gdt1 family: A0A251RYY5, A0A251S348, A0A251S4S9, A0A251SCT0, A0A251SHY3, A0A251T4B6, A0A251TLW6, RNEE, A0A251U0V4, A0A251U3B0, A0A251U569, A0A251ULV3, A0A251UMH9, A0A251UPL9, A0A251V0N0, A0A251V196, A0A251V370, A0A251V5I8
Mixed, incl. Rho termination factor, N-terminal, and Zinc finger, Dof-type: A0A251RYY5, A0A251SCT0, A0A251T4B6, A0A251TLW6, RNEE, A0A251U0V4, A0A251U569, A0A251ULV3, A0A251UMH9, A0A251V196
Mixed, incl. Rho termination factor, N-terminal, and Fucosylation: RNEE, A0A251U0V4, A0A251U569, A0A251ULV3, A0A251V196
Zinc finger, Dof-type, and Pentatricopeptide repeat-containing protein At4g14850-like, plant: anac058, A0A251S2J7, A0A251S657, A0A251T1F1, A0A251UWL8
Mixed, incl. No apical meristem (NAM) protein, and NRT1/PTR family: A0A1Y3BXD6, A0A251RMN4, A0A251RMS4, A0A251RNN1, A0A251RRK9, A0A251RRR1, A0A251RRU0, A0A251RSD3, A0A251RTN6, A0A251RV05, A0A251RZ56, ATOPT5, A0A251S2M2, A0A251S2Y2, A0A251S338, A0A251SA12, A0A251SBU6, A0A251SEC7, A0A251SGL0, A0A251SKH2, A0A251SLZ9, BEE3, A0A251SQI0, A0A251SVJ9, A0A251T150, A0A251T1B1, ANAC083, A0A251T8X6, ANAC052, A0A251TGG3, A0A251TGQ3, A0A251TI37, A0A251TKB9, A0A251TU06, AtMYB78, anac084, A0A251U1I9, A0A251U1N1, A0A251U4K0, A0A251UA26, A0A251UE16, A0A251US58, A0A251US81, A0A251UY30, A0A251V093, A0A251V4Q8, A0A251V5C3, A0A251V5M2, A0A251V5N3, A0A251V626, A0A251VAA5, RSH2, A0A251VI45, ATPTR3
Mixed, incl. Histone H3-K4 demethylation, and Xylem development: A0A251RMN4, A0A251RMS4, A0A251RRK9, A0A251RRR1, A0A251RSD3, A0A251RTN6, A0A251RV05, A0A251RZ56, A0A251S2M2, A0A251SA12, A0A251SEC7, A0A251SGL0, A0A251SKH2, A0A251SLZ9, A0A251SQI0, A0A251SVJ9, A0A251T150, ANAC083, ANAC052, anac084, A0A251U1I9, A0A251U1N1, A0A251U4K0, A0A251UA26, A0A251UE16, A0A251US58, A0A251V093, A0A251VAA5, A0A251VI45
Mixed, incl. Xylem development, and Ethylene-responsive protein kinase Le-CTR1: A0A251RMN4, A0A251RMS4, A0A251RRK9, A0A251RRR1, A0A251RSD3, A0A251RV05, A0A251RZ56, A0A251S2M2, A0A251SA12, A0A251SGL0, A0A251SLZ9, A0A251SQI0, A0A251SVJ9, ANAC083, A0A251U1I9, A0A251U1N1, A0A251UA26, A0A251UE16, A0A251US58, A0A251V093, A0A251VAA5, A0A251VI45
Xylem development, and No apical meristem (NAM) protein: A0A251RMN4, A0A251RMS4, A0A251RRK9, A0A251RV05, A0A251RZ56, A0A251SA12, A0A251SLZ9, A0A251SQI0, A0A251SVJ9, ANAC083, A0A251U1I9, A0A251U1N1, A0A251UA26, A0A251UE16, A0A251US58, A0A251VAA5, A0A251VI45
Xylem development, and No apical meristem (NAM) protein: A0A251RMN4, A0A251RV05, A0A251RZ56, A0A251SA12, A0A251SLZ9, ANAC083, A0A251U1I9, A0A251U1N1, A0A251UE16
Mixed, incl. UVR domain, and Heat shock protein 70kD, C-terminal domain superfamily: A0A251S5T2, A0A251SEW2, A0A251SP73, A0A251T1N7, A0A251TGT4, A0A251UJ35, CLPC
Methyltransferase Ppm1/Ppm2/Tcmp, and Ethylene-responsive protein kinase Le-CTR1: A0A251RRR1, A0A251RSD3, A0A251S2M2, A0A251SGL0, A0A251V093
Histone H3-K4 demethylation, and Protein BPS1, chloroplastic: A0A251SEC7, A0A251SKH2, A0A251T150, ANAC052, anac084
Mixed, incl. NRT1/PTR family, and Positive regulation of steroid metabolic process: A0A1Y3BXD6, A0A251RNN1, A0A251RRU0, ATOPT5, A0A251S2Y2, A0A251S338, A0A251SBU6, BEE3, A0A251T1B1, A0A251T8X6, A0A251TGG3, A0A251TGQ3, A0A251TI37, A0A251TKB9, A0A251TU06, AtMYB78, A0A251US81, A0A251UY30, A0A251V4Q8, A0A251V5C3, A0A251V5M2, A0A251V5N3, A0A251V626, RSH2, ATPTR3
NRT1/PTR family, and Dimerisation domain: A0A1Y3BXD6, A0A251RRU0, A0A251S2Y2, A0A251SBU6, A0A251TGG3, A0A251TI37, A0A251TKB9, A0A251US81, A0A251UY30, A0A251V5C3, RSH2
NRT1/PTR family, and Dimerisation domain: A0A251RRU0, A0A251S2Y2, A0A251SBU6, A0A251TGG3, A0A251TI37, A0A251TKB9
Mixed, incl. Positive regulation of steroid metabolic process, and NRT1/PTR family: ATOPT5, A0A251S338, BEE3, A0A251T1B1, A0A251TGQ3, A0A251TU06, AtMYB78, A0A251V4Q8, A0A251V5N3, ATPTR3
Positive regulation of steroid metabolic process, and NRT1/PTR family: ATOPT5, A0A251S338, A0A251TGQ3, AtMYB78, ATPTR3
Pentatricopeptide repeat-containing protein THA8L-like, and PRONE domain: A0A251TC33, ATROPGEF14, A0A251U685, A0A251U6N2, A0A251U9Y7
Mixed, incl. DnaJ domain, conserved site, and Domain of unknown function (DUF1977): A0A251RKZ8, A0A251S3W0, A0A251S4C4, A0A251S7V8, A0A251SCI8, A0A251SDY4, DJB12, A0A251TA65, A0A251TL75, A0A251TWU9, A0A251U5Y2, A0A251UKE7, A0A251URW3, A0A251UVB3, A0A251VAX1, A0A251VHZ2
Mixed, incl. Domain of unknown function (DUF1977), and Hsp70 protein: A0A251S4C4, A0A251S7V8, DJB12, A0A251TA65, A0A251TL75, A0A251TWU9, A0A251UVB3
PADRE domain, and Protein SOSEKI, magnoliopsida: A0A1Y3BXF0, A0A251RKM1, A0A251RKY4, A0A251RL07, A0A251RLA0, A0A251RUK2, A0A251RWN4, A0A251RXV1, A0A251RYC6, A0A251S1Z0, A0A251S5A5, A0A251S6P5, A0A251S6U8, A0A251S7N0, A0A251S8J7, A0A251SEF0, A0A251SFB5, A0A251SHB5, A0A251SHU6, A0A251SK33, A0A251T3F8, A0A251T3I6, A0A251T409, A0A251T418, A0A251T6Q1, A0A251T8E8, A0A251TQF6, A0A251TVR4, A0A251TXD3, A0A251TZ96, A0A251U2B3, A0A251U3F4, A0A251U3T1, A0A251U795, A0A251U7V6, A0A251UAS5, A0A251UAY0, A0A251UDH1, A0A251UEI7, HRE2, A0A251UXJ1, A0A251V228, A0A251V4J5, A0A251VD67, A0A251VF30, A0A251VGI8, A0A251VHT4, A0A251VN98, A0A251VND8
PADRE domain: A0A1Y3BXF0, A0A251RL07, A0A251RUK2, A0A251RWN4, A0A251RXV1, A0A251RYC6, A0A251S1Z0, A0A251S5A5, A0A251S6P5, A0A251S6U8, A0A251S7N0, A0A251S8J7, A0A251SEF0, A0A251SFB5, A0A251SHB5, A0A251SHU6, A0A251SK33, A0A251T3F8, A0A251T3I6, A0A251T409, A0A251T418, A0A251T6Q1, A0A251T8E8, A0A251TQF6, A0A251TVR4, A0A251TXD3, A0A251TZ96, A0A251U2B3, A0A251U3F4, A0A251U7V6, A0A251UAS5, A0A251UAY0, A0A251UDH1, A0A251UEI7, A0A251VD67, A0A251VN98
PADRE domain: A0A1Y3BXF0, A0A251RL07, A0A251RUK2, A0A251RWN4, A0A251RXV1, A0A251S1Z0, A0A251S5A5, A0A251S6P5, A0A251S6U8, A0A251S7N0, A0A251S8J7, A0A251SEF0, A0A251SFB5, A0A251SHB5, A0A251SHU6, A0A251SK33, A0A251T3I6, A0A251T409, A0A251T6Q1, A0A251T8E8, A0A251TQF6, A0A251TVR4, A0A251TXD3, A0A251TZ96, A0A251U3F4, A0A251U7V6, A0A251UAY0, A0A251UDH1, A0A251UEI7, A0A251VD67, A0A251VN98
PADRE domain: A0A251RL07, A0A251RUK2, A0A251RWN4, A0A251RXV1, A0A251S1Z0, A0A251S5A5, A0A251S6U8, A0A251S7N0, A0A251S8J7, A0A251SEF0, A0A251SFB5, A0A251SHB5, A0A251SHU6, A0A251T3I6, A0A251T6Q1, A0A251T8E8, A0A251TQF6, A0A251TVR4, A0A251TXD3, A0A251TZ96, A0A251U3F4, A0A251U7V6, A0A251UAY0, A0A251UEI7, A0A251VD67, A0A251VN98
PADRE domain: A0A251RL07, A0A251RUK2, A0A251RXV1, A0A251S1Z0, A0A251S5A5, A0A251S6U8, A0A251S7N0, A0A251S8J7, A0A251SEF0, A0A251SFB5, A0A251SHB5, A0A251SHU6, A0A251T3I6, A0A251T6Q1, A0A251T8E8, A0A251TQF6, A0A251TXD3, A0A251U3F4, A0A251UAY0, A0A251UEI7, A0A251VN98
PADRE domain: A0A251RL07, A0A251RUK2, A0A251RXV1, A0A251S5A5, A0A251S6U8, A0A251S7N0, A0A251S8J7, A0A251SEF0, A0A251SFB5, A0A251SHB5, A0A251SHU6, A0A251T6Q1, A0A251TQF6, A0A251U3F4, A0A251UAY0, A0A251UEI7
PADRE domain: A0A251RL07, A0A251RUK2, A0A251S5A5, A0A251S7N0, A0A251SEF0, A0A251SFB5, A0A251T6Q1, A0A251TQF6, A0A251U3F4, A0A251UEI7
PADRE domain: A0A251RL07, A0A251RUK2, A0A251S5A5, A0A251T6Q1, A0A251TQF6
Mixed, incl. Protein SOSEKI, magnoliopsida, and Short-chain carboxylesterase activity: A0A251RKM1, A0A251RKY4, A0A251RLA0, A0A251U3T1, A0A251U795, HRE2, A0A251UXJ1, A0A251V228, A0A251V4J5, A0A251VF30, A0A251VGI8, A0A251VHT4, A0A251VND8
Short-chain carboxylesterase activity, and Response to anoxia: A0A251RKY4, A0A251RLA0, HRE2, A0A251V228, A0A251VGI8
Protein SOSEKI, magnoliopsida, and Transmembrane amino acid transporter protein: A0A251U3T1, A0A251U795, A0A251UXJ1, A0A251VF30, A0A251VHT4, A0A251VND8
Mixed, incl. RIN4, pathogenic type III effector avirulence factor Avr cleavage site, and AT-hook motif nuclear-localized protein: A0A251S9C5, A0A251SBZ6, A0A251SI14, A0A251SIH9, A0A251SJX6, A0A251SPG6, A0A251SS43, A0A251SV82, DOF4.7, A0A251TWT8, A0A251U5Q8, A0A251U848, A0A251UCB0, A0A251UFN6, A0A251UZ35, A0A251V099, A0A251V7F8, A0A251V9Y4
RPM1-interacting protein 4/NOI4, and Zinc finger, RING-type, conserved site: A0A251U5Q8, A0A251U848, A0A251UZ35, A0A251V099, A0A251V7F8
